Vesicle trafficking > exocytic trafficking > secretory vesicle trafficking
Citrus clementina, MapMan bin assignment (PLAZA 5.0)

Identifier: 22.5.3
Parent bin: Vesicle trafficking > exocytic trafficking
Child terms with annotated genes: Vesicle trafficking > exocytic trafficking > secretory vesicle trafficking > membrane trafficking factor (GFS9) (2); Vesicle trafficking > exocytic trafficking > secretory vesicle trafficking > ECHIDNA-YIP trafficking complex (3)

Vesicle trafficking > exocytic trafficking > secretory vesicle trafficking > membrane trafficking factor (GFS9) (2):
- LOC18038275 (protein CLEC16A)
- LOC18054998 (uncharacterized LOC18054998)

Vesicle trafficking > exocytic trafficking > secretory vesicle trafficking > ECHIDNA-YIP trafficking complex (3):
- LOC18041535 (protein YIPF1 homolog)
- LOC18054125 (protein YIPF6 homolog)
- LOC18040886 (Golgi apparatus membrane protein-like protein ECHIDNA)
